# Tryptophan metabolism - Methanothrix soehngenii
KEGG pathway mcj00380
Organism: Methanothrix soehngenii (Prokaryotes > Archaea > Methanobacteriota > Methanothrix)
Genes are placed on KEGG's reference pathway by orthology. The organism may not use every step.
Class: Metabolism > Amino acid metabolism

[Reactions]
L-Formylkynurenine => L-Kynurenine. L-Formylkynurenine + H2O <=> Formate + L-Kynurenine (R01959, EC 3.5.1.9). Catalysed by arylformamidase: MCON_1407.
5-Hydroxy-L-tryptophan => Serotonin. 5-Hydroxy-L-tryptophan <=> Serotonin + CO2 (R02701, EC 4.1.1.28). Catalysed by aromatic-L-amino-acid/L-tryptophan decarboxylase: MCON_0966.
L-Tryptophan => Tryptamine. L-Tryptophan <=> Tryptamine + CO2 (R00685, EC 4.1.1.105, 4.1.1.28). Catalysed by aromatic-L-amino-acid/L-tryptophan decarboxylase: MCON_0966.
3-Hydroxyanthranilate => Cinnavalininate. 2 3-Hydroxyanthranilate + 4 Oxygen <=> Cinnavalininate + 2 Superoxide + 2 Hydrogen peroxide + 2 H+ (R02670, EC 1.11.1.6). Catalysed by catalase: katA (MCON_0161).
Formylanthranilate => Anthranilate. Formylanthranilate + H2O <=> Formate + Anthranilate (R00988, EC 3.5.1.9). Catalysed by arylformamidase: MCON_1407.
Acetoacetyl-CoA => Acetyl-CoA. 2 Acetyl-CoA <=> CoA + Acetoacetyl-CoA (R00238, EC 2.3.1.9). Catalysed by acetyl-CoA C-acetyltransferase: MCON_1082.
5-Hydroxy-N-formylkynurenine => 5-Hydroxykynurenine. 5-Hydroxy-N-formylkynurenine + H2O <=> 5-Hydroxykynurenine + Formate (R04911, EC 3.5.1.9). Catalysed by arylformamidase: MCON_1407.
5-Hydroxykynurenine => 5-Hydroxykynurenamine. 5-Hydroxykynurenamine + CO2 <=> 5-Hydroxykynurenine (R04909, EC 4.1.1.28). Catalysed by aromatic-L-amino-acid/L-tryptophan decarboxylase: MCON_0966.
